Organism: Streptomyces lavendulae subsp. lavendulae. Proteins placed by automatic annotation (unreviewed entries).

Sub-pathway: (S)-allantoin from urate
Step 1 of 3: factor independent urate hydroxylase (EC 1.7.3.3). Genes: uox1 (SLAV_08750, A0A2K8PBY4), uox2 (SLAV_19850, A0A2K8PGD1)
  urate + O2 + H2O = 5-hydroxyisourate + H2O2 [RHEA:21368]

Pathway: urate degradation (purine metabolism) in Streptomyces lavendulae subsp. lavendulae.
